Glycine, serine and threonine metabolism - Sulfuracidifex metallicus
KEGG pathway smet00260
Organism: Sulfuracidifex metallicus (Prokaryotes > Archaea > Thermoproteota > Sulfuracidifex)
Genes are placed on KEGG's reference pathway by orthology. The organism may not use every step.
Class: Metabolism > Amino acid metabolism

[Threonine biosynthesis, aspartate => homoserine => threonine (module M00018, complete in this genome)]
1. L-Aspartate => 4-Phospho-L-aspartate. ATP + L-Aspartate <=> ADP + 4-Phospho-L-aspartate (R00480, EC 2.7.2.4). Catalysed by aspartate kinase: RQ359_000787.
2. 4-Phospho-L-aspartate => L-Aspartate 4-semialdehyde. L-Aspartate 4-semialdehyde + Orthophosphate + NADP+ <=> 4-Phospho-L-aspartate + NADPH + H+ (R02291, EC 1.2.1.11). Catalysed by aspartate-semialdehyde dehydrogenase: asd (RQ359_000786).
3. L-Aspartate 4-semialdehyde <=> L-Homoserine. L-Homoserine + NAD+ <=> L-Aspartate 4-semialdehyde + NADH + H+ (R01773, EC 1.1.1.3). Catalysed by homoserine dehydrogenase: RQ359_000537. Alternatively: L-Homoserine + NADP+ <=> L-Aspartate 4-semialdehyde + NADPH + H+ (R01775, EC 1.1.1.3). Catalysed by homoserine dehydrogenase: RQ359_000537.
4. L-Homoserine => O-Phospho-L-homoserine. ATP + L-Homoserine <=> ADP + O-Phospho-L-homoserine (R01771, EC 2.7.1.39). Catalysed by homoserine kinase: RQ359_001736.
5. O-Phospho-L-homoserine => L-Threonine. O-Phospho-L-homoserine + H2O <=> L-Threonine + Orthophosphate (R01466, EC 4.2.3.1). Catalysed by threonine synthase: thrC (RQ359_000788), RQ359_000918.

[Glycine cleavage system (module M00621, complete in this genome)]
1. Glycine + Lipoylprotein <=> [Protein]-S8-aminomethyldihydrolipoyllysine + CO2 (R03425, EC 1.4.4.2). Catalysed by glycine cleavage system P protein (glycine dehydrogenase) subunit 1: gcvPA (RQ359_000822); glycine cleavage system P protein (glycine dehydrogenase) subunit 2: gcvPB (RQ359_000821).
2. [Protein]-S8-aminomethyldihydrolipoyllysine + Tetrahydrofolate <=> Dihydrolipoylprotein + 5,10-Methylenetetrahydrofolate + Ammonia (R04125, EC 2.1.2.10). Catalysed by glycine cleavage system T protein (aminomethyltransferase): gcvT (RQ359_000823).
3. Dihydrolipoylprotein => Lipoylprotein. Dihydrolipoylprotein + NAD+ <=> Lipoylprotein + NADH + H+ (R03815, EC 1.8.1.4). Catalysed by dihydrolipoyl dehydrogenase: RQ359_000569, RQ359_001045, RQ359_001575, RQ359_002127.
4. From the substrate of step 2: Glycine + Tetrahydrofolate => Ammonia + 5,10-Methylenetetrahydrofolate. Glycine + Tetrahydrofolate + NAD+ <=> 5,10-Methylenetetrahydrofolate + Ammonia + CO2 + NADH + H+ (R01221, EC 1.4.1.27). Catalysed by glycine cleavage system P protein (glycine dehydrogenase) subunit 1: gcvPA; glycine cleavage system P protein (glycine dehydrogenase) subunit 2: gcvPB; dihydrolipoyl dehydrogenase: RQ359_000569, RQ359_001045, RQ359_001575, RQ359_002127; glycine cleavage system T protein (aminomethyltransferase): gcvT; glycine cleavage system H protein: gcvH (RQ359_000824), RQ359_001027, RQ359_001319.

[Further reactions]
- Glycine <=> L-Serine. 5,10-Methylenetetrahydrofolate + Glycine + H2O <=> Tetrahydrofolate + L-Serine (R00945, EC 2.1.2.1). Catalysed by glycine hydroxymethyltransferase: glyA (RQ359_000844).
- L-Serine => Pyruvate. L-Serine <=> Pyruvate + Ammonia (R00220, EC 4.3.1.19). Catalysed by threonine dehydratase: ilvA (RQ359_000035).
- 3-Phospho-D-glycerate <=> 3-Phosphonooxypyruvate. 3-Phospho-D-glycerate + NAD+ <=> 3-Phosphonooxypyruvate + NADH + H+ (R01513, EC 1.1.1.95). Catalysed by D-3-phosphoglycerate dehydrogenase / 2-oxoglutarate reductase: RQ359_000811.
- L-Threonine => 2-Oxobutanoate. L-Threonine <=> 2-Oxobutanoate + Ammonia (R00996, EC 4.3.1.19). Catalysed by threonine dehydratase: ilvA.
- L-Serine => L-Tryptophan. L-Serine + Indoleglycerol phosphate <=> L-Tryptophan + D-Glyceraldehyde 3-phosphate + H2O (R02722, EC 4.2.1.20). Catalysed by tryptophan synthase alpha chain: trpA (RQ359_000796); tryptophan synthase beta chain: RQ359_000795, RQ359_001072.
- D-Glycerate => 2-Phospho-D-glycerate. D-Glycerate + ATP <=> 2-Phospho-D-glycerate + ADP (R08572, EC 2.7.1.165). Catalysed by glycerate 2-kinase: RQ359_000526.
- 2-Phospho-D-glycerate <=> 3-Phospho-D-glycerate (R01518, EC 5.4.2.11, 5.4.2.12). Catalysed by 2,3-bisphosphoglycerate-dependent phosphoglycerate mutase: RQ359_001649; 2,3-bisphosphoglycerate-independent phosphoglycerate mutase: RQ359_000424.

[Modules complete in this genome]
- Threonine biosynthesis, aspartate => homoserine => threonine (M00018)
- Glycine cleavage system (M00621)
